Clusters of the STRING functional association network
Organism: Brevibacterium linens

Pyrimidine biosynthesis: carB, carA, pyrC, pyrB, pyrR
Mixed, incl. Proline transport, and Oxidoreductase molybdopterin binding domain: AOP53051.1, AOP53052.1, AOP53053.1, AOP53054.1, AOP53055.1, AOP53056.1, AOP53057.1, AOP53058.1
Mixed, incl. This entry represents the C-terminal ligand binding domain of many members of the GntR family. This domain probably binds to a range of effector molecules that regulate the transcription of genes through the action of the N-terminal DNA-binding ..., and FCD domain: AOP51807.1, AOP51808.1, AOP51809.1, AOP51810.1, AOP51811.1, AOP51812.1, AOP51813.1, AOP51814.1, AOP51841.1, AOP51927.1, AOP51928.1, AOP51929.1, AOP51993.1, AOP52183.1, AOP52184.1, AOP52185.1, AOP52186.1, AOP52187.1, AOP52188.1, dld, AOP52312.1, AOP52665.1, AOP53181.1, AOP53653.1, AOP54265.1, AOP54266.1, AOP54274.1, AOP54305.1, AOP54307.1, AOP54502.1, AOP54717.1, AOP54761.1, AOP54858.1, AOP55125.1, AOP55158.1, AOP55169.1, AOP55170.1, AOP55171.1, AOP55452.1
Mixed, incl. This entry represents the C-terminal ligand binding domain of many members of the GntR family. This domain probably binds to a range of effector molecules that regulate the transcription of genes through the action of the N-terminal DNA-binding ..., and FCD domain: AOP51807.1, AOP51808.1, AOP51809.1, AOP51810.1, AOP51811.1, AOP51812.1, AOP51813.1, AOP51814.1, AOP51841.1, AOP51927.1, AOP51928.1, AOP51929.1, AOP51993.1, AOP52183.1, AOP52184.1, AOP52185.1, AOP52186.1, AOP52187.1, AOP52188.1, dld, AOP52312.1, AOP52665.1, AOP53181.1, AOP53653.1, AOP54305.1, AOP54307.1, AOP54502.1, AOP54717.1, AOP54761.1, AOP54858.1, AOP55125.1, AOP55158.1, AOP55452.1
This entry represents the C-terminal ligand binding domain of many members of the GntR family. This domain probably binds to a range of effector molecules that regulate the transcription of genes through the action of the N-terminal DNA-binding ..., and FCD domain: AOP51811.1, AOP51841.1, AOP51927.1, AOP51928.1, AOP51929.1, AOP51993.1, AOP52183.1, AOP52184.1, AOP52185.1, AOP52186.1, AOP52187.1, AOP52188.1, dld, AOP52312.1, AOP53181.1, AOP53653.1, AOP54305.1, AOP54307.1, AOP54502.1, AOP54717.1, AOP54761.1, AOP54858.1, AOP55125.1, AOP55158.1, AOP55452.1
This entry represents the C-terminal ligand binding domain of many members of the GntR family. This domain probably binds to a range of effector molecules that regulate the transcription of genes through the action of the N-terminal DNA-binding ..., and FCD domain: AOP51811.1, AOP51841.1, AOP51927.1, AOP51928.1, AOP51929.1, AOP51993.1, AOP52312.1, AOP53181.1, AOP53653.1, AOP54305.1, AOP54307.1, AOP54502.1, AOP54717.1, AOP54761.1, AOP54858.1, AOP55125.1, AOP55158.1, AOP55452.1
This entry represents the C-terminal ligand binding domain of many members of the GntR family. This domain probably binds to a range of effector molecules that regulate the transcription of genes through the action of the N-terminal DNA-binding ...: AOP51811.1, AOP51841.1, AOP51993.1, AOP52312.1, AOP53181.1, AOP53653.1, AOP54502.1, AOP54717.1, AOP54761.1, AOP54858.1, AOP55125.1, AOP55158.1, AOP55452.1
This entry represents the C-terminal ligand binding domain of many members of the GntR family. This domain probably binds to a range of effector molecules that regulate the transcription of genes through the action of the N-terminal DNA-binding ...: AOP51811.1, AOP51841.1, AOP51993.1, AOP54858.1, AOP55125.1, AOP55452.1
GntR, C-terminal: AOP52312.1, AOP53653.1, AOP54502.1, AOP54717.1, AOP54761.1
Mixed, incl. AAA C-terminal domain, and This entry represents the C-terminal ligand binding domain of many members of the GntR family. This domain probably binds to a range of effector molecules that regulate the transcription of genes through the action of the N-terminal DNA-binding ...: AOP52184.1, AOP52185.1, AOP52186.1, AOP52187.1, AOP52188.1
Mixed, incl. Succinate-semialdehyde dehydrogenase GabD1-like, and p-Aminobenzoyl-glutamate transport protein AbgT: AOP51807.1, AOP51808.1, AOP51809.1, AOP51810.1, AOP51812.1, AOP51813.1, AOP51814.1, AOP52665.1
Mixed, incl. FCD domain, and protein-(glutamine-N5) methyltransferase activity: AOP54265.1, AOP54266.1, AOP54274.1, AOP55169.1, AOP55170.1, AOP55171.1
Mixed, incl. Two-component system, and CoA-transferase family III: AOP51930.1, AOP51931.1, AOP51932.1, AOP51933.1, AOP51934.1, AOP51935.1, AOP51936.1, AOP51937.1, AOP51938.1, AOP51939.1, AOP51940.1, AOP51941.1, AOP51942.1, AOP51943.1, AOP51944.1, AOP52257.1, AOP52259.1, AOP52260.1, AOP52283.1, AOP52284.1, AOP52285.1, AOP52286.1, AOP52287.1, AOP52337.1, AOP52338.1, AOP52339.1, AOP52340.1, AOP52341.1, AOP52342.1, AOP52356.1, AOP52357.1, AOP52358.1, AOP52359.1, AOP52360.1, AOP52361.1, AOP52362.1, AOP52777.1, AOP53875.1, AOP54214.1, AOP54215.1, AOP54216.1, AOP54217.1, AOP55283.1, AOP55393.1, AOP55395.1
Mostly uncharacterized, incl. PAS domain, and Activator: AOP52257.1, AOP52259.1, AOP52260.1, AOP52283.1, AOP52284.1, AOP52285.1, AOP52286.1, AOP52287.1, AOP52337.1, AOP52338.1, AOP52339.1, AOP52340.1, AOP52341.1, AOP52342.1, AOP52356.1, AOP52357.1, AOP52358.1, AOP52359.1, AOP52360.1, AOP52361.1, AOP52362.1, AOP52777.1, AOP53875.1, AOP54214.1, AOP54215.1, AOP54216.1, AOP54217.1, AOP55283.1, AOP55393.1, AOP55395.1
Mixed, incl. PAS domain, and Activator: AOP52257.1, AOP52259.1, AOP52260.1, AOP52283.1, AOP52284.1, AOP52285.1, AOP52286.1, AOP52287.1, AOP52777.1, AOP53875.1, AOP54214.1, AOP54215.1, AOP54216.1, AOP54217.1, AOP55283.1, AOP55393.1, AOP55395.1
Mixed, incl. PAS domain, and Activator: AOP52257.1, AOP52259.1, AOP52260.1, AOP52777.1, AOP53875.1, AOP54214.1, AOP54215.1, AOP54216.1, AOP54217.1, AOP55393.1, AOP55395.1
Activator, and PAS domain: AOP52257.1, AOP52259.1, AOP52260.1, AOP55393.1, AOP55395.1
Mixed, incl. Protein carboxylation, and HMGL-like: AOP52283.1, AOP52284.1, AOP52285.1, AOP52286.1, AOP52287.1, AOP55283.1
Mixed, incl. Tripartite tricarboxylate transporter TctB family, and Tripartite tricarboxylate transporter family receptor: AOP52337.1, AOP52338.1, AOP52339.1, AOP52340.1, AOP52341.1, AOP52342.1, AOP52356.1, AOP52357.1, AOP52358.1, AOP52359.1, AOP52360.1, AOP52361.1, AOP52362.1
Mixed, incl. Bordetella uptake gene, and Protein of unknown function DUF112, transmembrane: AOP52356.1, AOP52357.1, AOP52358.1, AOP52359.1, AOP52360.1, AOP52361.1, AOP52362.1
Mixed, incl. Tripartite tricarboxylate transporter TctB family, and Tripartite tricarboxylate transporter family receptor: AOP52337.1, AOP52338.1, AOP52339.1, AOP52340.1, AOP52341.1, AOP52342.1
Mixed, incl. RNA 5-end processing, and alanyl-tRNA aminoacylation: AOP53915.1, AOP53916.1, mltG, AOP53918.1, alaS
Mixed, incl. CoA-transferase family III, and ArsR-like helix-turn-helix domain: AOP51930.1, AOP51931.1, AOP51932.1, AOP51933.1, AOP51934.1, AOP51935.1, AOP51936.1, AOP51937.1, AOP51938.1, AOP51939.1, AOP51940.1, AOP51941.1, AOP51942.1, AOP51943.1, AOP51944.1
Mixed, incl. Endoribonuclease L-PSP, and Activator of Hsp90 ATPase homologue 1-like, C-terminal: AOP51930.1, AOP51931.1, AOP51932.1, AOP51933.1, AOP51934.1, AOP51935.1
Mixed, incl. CoA-transferase family III, and Bordetella uptake gene: AOP51938.1, AOP51939.1, AOP51940.1, AOP51941.1, AOP51942.1, AOP51943.1, AOP51944.1
Mixed, incl. Tripartite ATP-independent periplasmic transporter, DctM component, and Bacterial extracellular solute-binding protein, family 7: AOP51916.1, AOP51917.1, AOP51918.1, AOP51990.1, AOP51991.1, AOP51992.1, AOP52167.1, AOP52168.1, AOP54164.1, AOP54165.1, AOP54166.1, AOP54167.1, AOP54168.1, AOP55010.1, AOP55011.1, AOP55012.1, AOP55013.1, AOP55014.1, AOP55015.1, AOP55016.1, AOP55017.1, AOP55018.1, AOP55019.1, AOP55020.1
C4-dicarboxylate transport, and Bacterial extracellular solute-binding protein, family 7: AOP51916.1, AOP51917.1, AOP51918.1, AOP51990.1, AOP51991.1, AOP51992.1, AOP54164.1, AOP54165.1, AOP54166.1, AOP54167.1, AOP54168.1
C4-dicarboxylate transport, and Bacterial extracellular solute-binding protein, family 7: AOP51916.1, AOP51917.1, AOP51918.1, AOP51990.1, AOP51991.1, AOP51992.1
Mixed, incl. Asp/Glu racemase, and TRAP transporter solute receptor DctP: AOP54164.1, AOP54165.1, AOP54166.1, AOP54167.1, AOP54168.1
Mixed, incl. Beta-lactamase activity, and Carboxypeptidase activity: AOP55014.1, AOP55015.1, AOP55016.1, AOP55017.1, AOP55018.1
Mostly uncharacterized, incl. Transglycosylase associated protein, and Coenzyme F420 binding: AOP51886.1, AOP51946.1, AOP51947.1, AOP51948.1, AOP51949.1, AOP52215.1, AOP52216.1, AOP52217.1, AOP52218.1, AOP52219.1, AOP52222.1, AOP52223.1, AOP52225.1, AOP52226.1, AOP52227.1, AOP52228.1, AOP52229.1, AOP52231.1, AOP52232.1, AOP52233.1, AOP52234.1, AOP52291.1, AOP52292.1, AOP52293.1, AOP52321.1, AOP52322.1, AOP52323.1, AOP52324.1, AOP52325.1, AOP52326.1, AOP52327.1, AOP52328.1, AOP52343.1, AOP52344.1, AOP52345.1, AOP52651.1, acsA, AOP53154.1, AOP53155.1, AOP53156.1, AOP54867.1, AOP54868.1, AOP55271.1, AOP55299.1, AOP55501.1, AOP55502.1, AOP55503.1, AOP55504.1, AOP55505.1
Mostly uncharacterized, incl. Coenzyme F420 binding, and Transglycosylase associated protein: AOP52215.1, AOP52216.1, AOP52217.1, AOP52218.1, AOP52219.1, AOP52222.1, AOP52223.1, AOP52225.1, AOP52226.1, AOP52227.1, AOP52228.1, AOP52229.1, AOP52231.1, AOP52232.1, AOP52233.1, AOP52234.1, AOP52321.1, AOP52322.1, AOP52323.1, AOP52324.1, AOP52325.1, AOP52651.1, acsA, AOP54867.1, AOP54868.1, AOP55271.1, AOP55299.1
Mixed, incl. Transglycosylase associated protein, and Coenzyme F420 binding: AOP52222.1, AOP52223.1, AOP52225.1, AOP52226.1, AOP52227.1, AOP52228.1, AOP52229.1, AOP52231.1, AOP52651.1, acsA, AOP54867.1, AOP54868.1, AOP55271.1, AOP55299.1
Mixed, incl. Acetylation, and Photosynthesis: AOP52651.1, acsA, AOP54867.1, AOP54868.1, AOP55299.1
Mixed, incl. CsbD-like, and Transglycosylase associated protein: AOP52225.1, AOP52226.1, AOP52227.1, AOP52228.1, AOP52229.1
Riboflavin metabolic process: AOP53151.1, AOP55197.1, AOP55198.1, AOP55199.1, ribH
Mixed, incl. N-acetylglucosaminylinositol deacetylase activity, and Glycosyltransferase family 28 C-terminal domain: AOP52215.1, AOP52216.1, AOP52217.1, AOP52218.1, AOP52219.1, AOP52321.1, AOP52322.1, AOP52323.1, AOP52324.1, AOP52325.1
Mixed, incl. N-acetylglucosaminylinositol deacetylase activity, and Glycosyl transferase family 2: AOP52321.1, AOP52322.1, AOP52323.1, AOP52324.1, AOP52325.1
Mixed, incl. Glycosyltransferase family 28 C-terminal domain, and Glycosyltransferase Family 4: AOP52215.1, AOP52216.1, AOP52217.1, AOP52218.1, AOP52219.1
Mixed, incl. Peptidase dimerisation domain, and Helix_turn_helix, Arsenical Resistance Operon Repressor: AOP51886.1, AOP51946.1, AOP51947.1, AOP51948.1, AOP51949.1, AOP52291.1, AOP52292.1, AOP52293.1, AOP52326.1, AOP52327.1, AOP52328.1, AOP52343.1, AOP52344.1, AOP52345.1, AOP53154.1, AOP53155.1, AOP53156.1, AOP55501.1, AOP55502.1, AOP55503.1, AOP55504.1, AOP55505.1
